Pathway: Lipopolysaccharide biosynthesis - Pseudomonas marincola
KEGG pathway pmao00540
Organism: Pseudomonas marincola (Prokaryotes > Bacteria > other Gammaproteobacteria > Pseudomonas)
Projected from a reference pathway through KEGG orthologs, so not all of it need apply to this organism.
Only part of this genome's gene assignments is listed here.
Class: Metabolism > Glycan biosynthesis and metabolism

[KDO2-lipid A biosynthesis, Raetz pathway, LpxL-LpxM type (module M00060, partly present)]
(1) UDP-N-acetyl-alpha-D-glucosamine => UDP-3-O-(3-hydroxytetradecanoyl)-N-acetylglucosamine. (3R)-3-Hydroxytetradecanoyl-[acyl-carrier protein] + UDP-N-acetyl-alpha-D-glucosamine <=> Acyl-carrier protein + UDP-3-O-(3-hydroxytetradecanoyl)-N-acetylglucosamine (R04567, EC 2.3.1.129). Catalysed by UDP-N-acetylglucosamine acyltransferase: lpxA (PMYSY11_3259).
(2) UDP-3-O-(3-hydroxytetradecanoyl)-N-acetylglucosamine => UDP-3-O-(3-hydroxytetradecanoyl)-D-glucosamine. UDP-3-O-(3-hydroxytetradecanoyl)-N-acetylglucosamine + H2O <=> UDP-3-O-(3-hydroxytetradecanoyl)-D-glucosamine + Acetate (R04587, EC 3.5.1.108). Catalysed by UDP-3-O-[3-hydroxymyristoyl] N-acetylglucosamine deacetylase: lpxC (PMYSY11_1124).
(3) UDP-3-O-(3-hydroxytetradecanoyl)-D-glucosamine => UDP-2,3-bis(3-hydroxytetradecanoyl)glucosamine. UDP-3-O-(3-hydroxytetradecanoyl)-D-glucosamine + (3R)-3-Hydroxytetradecanoyl-[acyl-carrier protein] <=> UDP-2,3-bis(3-hydroxytetradecanoyl)glucosamine + Acyl-carrier protein (R04550, EC 2.3.1.191). Catalysed by UDP-3-O-[3-hydroxymyristoyl] glucosamine N-acyltransferase: lpxD (PMYSY11_3261).
(4) UDP-2,3-bis(3-hydroxytetradecanoyl)glucosamine => Lipid X. UDP-2,3-bis(3-hydroxytetradecanoyl)glucosamine + H2O <=> UMP + Lipid X (R04549, EC 3.6.1.54). Catalysed by UDP-2,3-diacylglucosamine hydrolase: lpxH (PMYSY11_2527).
(5) UDP-2,3-bis(3-hydroxytetradecanoyl)glucosamine + Lipid X => Lipid A disaccharide. UDP-2,3-bis(3-hydroxytetradecanoyl)glucosamine + Lipid X <=> UDP + Lipid A disaccharide (R04606, EC 2.4.1.182). Catalysed by lipid-A-disaccharide synthase: lpxB (PMYSY11_3258).
(6) Lipid A disaccharide => 2,3,2'3'-Tetrakis(3-hydroxytetradecanoyl)-D-glucosaminyl-1,6-beta-D-glucosamine 1,4'-bisphosphate. ATP + Lipid A disaccharide <=> ADP + 2,3,2'3'-Tetrakis(3-hydroxytetradecanoyl)-D-glucosaminyl-1,6-beta-D-glucosamine 1,4'-bisphosphate (R04657, EC 2.7.1.130). Catalysed by tetraacyldisaccharide 4'-kinase: lpxK (PMYSY11_2764).
(7) 2,3,2'3'-Tetrakis(3-hydroxytetradecanoyl)-D-glucosaminyl-1,6-beta-D-glucosamine 1,4'-bisphosphate => 3-Deoxy-D-manno-octulosonyl-lipid IV(A). 2,3,2'3'-Tetrakis(3-hydroxytetradecanoyl)-D-glucosaminyl-1,6-beta-D-glucosamine 1,4'-bisphosphate + CMP-3-deoxy-D-manno-octulosonate <=> 3-Deoxy-D-manno-octulosonyl-lipid IV(A) + CMP (R04658, EC 2.4.99.12). Catalysed by 3-deoxy-D-manno-octulosonic-acid transferase: waaA (PMYSY11_4054).
(8) 3-Deoxy-D-manno-octulosonyl-lipid IV(A) => KDO2-lipid IVA. 3-Deoxy-D-manno-octulosonyl-lipid IV(A) + CMP-3-deoxy-D-manno-octulosonate <=> KDO2-lipid IVA + CMP (R05074, EC 2.4.99.13). Catalysed by 3-deoxy-D-manno-octulosonic-acid transferase: waaA.
(9) KDO2-lipid IVA => Lauroyl-KDO2-lipid IV(A). Dodecanoyl-[acyl-carrier protein] + KDO2-lipid IVA <=> Lauroyl-KDO2-lipid IV(A) + Acyl-carrier protein (R05146, EC 2.3.1.241). Catalysed by Kdo2-lipid IVA lauroyltransferase/acyltransferase: PMYSY11_0015, lpxL (PMYSY11_3169).
(10) Lauroyl-KDO2-lipid IV(A) => KDO2-lipid A. Reaction R05075.

[Further reactions]
- 1-Dephospho-KDO2-lipid A => 1-PEtN-KDO2-lipid A. Phosphatidylethanolamine + 1-Dephospho-KDO2-lipid A <=> Diacylglycerol + 1-PEtN-KDO2-lipid A (R12202, EC 2.7.8.43). Catalysed by lipid A ethanolaminephosphotransferase: eptA (PMYSY11_3287).
- Lipid IVB => Deacyl-lipid IVB. Lipid IVB + H2O <=> Deacyl-lipid IVB + (R)-3-Hydroxymyristic acid (R12198, EC 3.1.1.-). Catalysed by lipid A 3-O-deacylase: pagL (PMYSY11_0824).
- 2,3,2'3'-Tetrakis(3-hydroxytetradecanoyl)-D-glucosaminyl-1,6-beta-D-glucosamine 1,4'-bisphosphate => Deacyl-lipid IVA. 2,3,2'3'-Tetrakis(3-hydroxytetradecanoyl)-D-glucosaminyl-1,6-beta-D-glucosamine 1,4'-bisphosphate + H2O <=> Deacyl-lipid IVA + (R)-3-Hydroxymyristic acid (R12199, EC 3.1.1.-). Catalysed by lipid A 3-O-deacylase: pagL.
- KDO2-lipid A => KDO2-lipid A 1-(2-aminoethyl diphosphate). Phosphatidylethanolamine + KDO2-lipid A <=> Diacylglycerol + KDO2-lipid A 1-(2-aminoethyl diphosphate) (R11555, EC 2.7.8.43). Catalysed by lipid A ethanolaminephosphotransferase: eptA.
- KDO2-lipid A 1-(2-aminoethyl diphosphate) => KDO2-lipid A 1,4'-bis(2-aminoethyl diphosphate). Phosphatidylethanolamine + KDO2-lipid A 1-(2-aminoethyl diphosphate) <=> Diacylglycerol + KDO2-lipid A 1,4'-bis(2-aminoethyl diphosphate) (R11557, EC 2.7.8.43). Catalysed by lipid A ethanolaminephosphotransferase: eptA.
- Octadecanoyl-[acyl-carrier protein] + H. pylori KDO2-lipid IVA <=> Stearoyl-KDO2-lipid IVA + Acyl-carrier protein (R12193, EC 2.3.1.-). Catalysed by Kdo2-lipid IVA lauroyltransferase/acyltransferase: PMYSY11_0015, lpxL.
- 3-Deoxy-D-manno-octulosonyl-lipid IV(A) + CMP-3-deoxy-D-manno-octulosonate <=> Di[3-deoxy-D-manno-octulosonyl]-lipid IV(A) + CMP (R06285, EC 2.4.99.13). Catalysed by 3-deoxy-D-manno-octulosonic-acid transferase: waaA.

[Other genes on the map]
- waaC (PMYSY11_4072): ADP-heptose:LPS heptosyltransferase 1 [K02841; EC 2.4.99.23]
- waaF (PMYSY11_4073): ADP-heptose--LPS heptosyltransferase 2 [K02843; EC 2.4.99.24]
- waaG (PMYSY11_4071): UDP-glucose:(heptosyl)LPS alpha-1,3-glucosyltransferase [K02844; EC 2.4.1.-]
- PMYSY11_4062: conserved membrane protein of unknown function [K02847; EC 2.4.99.26]
- waaP (PMYSY11_4070): lipopolysaccharide core heptose (I) kinase [K02848; EC 2.7.1.235]
- eptC (PMYSY11_4167): heptose-I-phosphate ethanolaminephosphotransferase [K19353; EC 2.7.8.-]
